Phosphatidylethanolamine biosynthesis in Caenorhabditis nigoni

Class: Phospholipid metabolism. Proteins placed by automatic annotation (unreviewed entries).

Sub-pathway: phosphatidylethanolamine from CDP-diacylglycerol
Step 2 of 2: phosphatidylserine decarboxylase (EC 4.1.1.65). Genes: Cnig_chr_III.g11939 (B9Z55_011939, A0A2G5UM84)
  a 1,2-diacyl-sn-glycero-3-phospho-L-serine + H(+) = a 1,2-diacyl-sn-glycero-3-phosphoethanolamine + CO2 [RHEA:20828]

Not placed at a step:
Other members. Genes: Cni-C39D10.3 (B9Z55_024921, A0A2G5SW37), Cni-Y37E3.11 (B9Z55_000469, A0A2G5VT96)
